TRNA-queuosine biosynthesis in Longibacter salinarum

Class: tRNA modification. Proteins placed by automatic annotation (unreviewed entries).

Member: preQ1 synthase (EC 1.7.1.13). Genes: queF (CRI94_04190, A0A2A8D012)
  7-aminomethyl-7-carbaguanine + 2 NADP(+) = 7-cyano-7-carbaguanine + 2 NADPH + 3 H(+) [RHEA:13409]
Member: tRNA-guanosine(34) preQ1 transglycosylase (EC 2.4.2.29). Genes: tgt (CRI94_12205, A0A2A8CVN7)
  7-aminomethyl-7-carbaguanine + guanosine(34) in tRNA = 7-aminomethyl-7-carbaguanosine(34) in tRNA + guanine [RHEA:24104]
Member: S-adenosylmethionine:tRNA ribosyltransferase-isomerase (EC 2.4.99.17). Genes: queA (CRI94_13255, A0A2A8CWB7)
  7-aminomethyl-7-carbaguanosine(34) in tRNA + S-adenosyl-L-methionine = epoxyqueuosine(34) in tRNA + adenine + L-methionine + 2 H(+) [RHEA:32155]
Member: epoxyqueuosine reductase (EC 1.17.99.6). Genes: queG (CRI94_09650, A0A2A8CXZ3)
  epoxyqueuosine(34) in tRNA + AH2 = queuosine(34) in tRNA + A + H2O [RHEA:32159]
